Organism: Alligator sinensis. Proteins placed by automatic annotation (unreviewed entries).

Sub-pathway: allantoate from (S)-allantoin
Step 1 of 1: allantoinase (EC 3.5.2.5). Genes: LOC102379568 (A0A3Q0GZF1)
  (S)-allantoin + H2O = allantoate + H(+) [RHEA:17029]

Pathway: (S)-allantoin degradation (nitrogen metabolism) in Alligator sinensis.
